1,6-anhydro-N-acetylmuramate degradation in Amycolatopsis sacchari

Class: Amino-sugar metabolism. Proteins placed by automatic annotation (unreviewed entries).

Member: anhydro-N-acetylmuramic acid kinase (EC 2.7.1.170). Genes: anmK (SAMN05421835_14132, A0A1I4D6T7)
  1,6-anhydro-N-acetyl-beta-muramate + ATP + H2O = N-acetyl-D-muramate 6-phosphate + ADP + H(+) [RHEA:24952]
